Biotin biosynthesis in Chitinophaga oryziterrae

Class: Cofactor biosynthesis. Proteins placed by automatic annotation (unreviewed entries).

Sub-pathway: 7,8-diaminononanoate from 8-amino-7-oxononanoate (SAM route)
Step 1 of 1: adenosylmethionine--8-amino-7-oxononanoate transaminase (EC 2.6.1.62). Genes: bioA (GO495_14065, A0A6N8J907)
  (8S)-8-amino-7-oxononanoate + S-adenosyl-L-methionine = S-adenosyl-4-methylsulfanyl-2-oxobutanoate + (7R,8S)-7,8-diammoniononanoate [RHEA:16861]

Sub-pathway: biotin from 7,8-diaminononanoate
Step 1 of 2: dethiobiotin synthase (EC 6.3.3.3). Genes: bioD (GO495_21295, A0A6N8JCZ5)
  (7R,8S)-7,8-diammoniononanoate + CO2 + ATP = (4R,5S)-dethiobiotin + ADP + phosphate + 3 H(+) [RHEA:15805]
  (7R,8S)-8-amino-7-(carboxyamino)nonanoate + ATP = (4R,5S)-dethiobiotin + ADP + phosphate + H(+) [RHEA:63684]
Step 2 of 2: biotin synthase (EC 2.8.1.6). Genes: bioB (GO495_21720, A0A6N8JFF8)
  (4R,5S)-dethiobiotin + (sulfur carrier)-SH + 2 reduced [2Fe-2S]-[ferredoxin] + 2 S-adenosyl-L-methionine = (sulfur carrier)-H + biotin + 2 5'-deoxyadenosine + 2 L-methionine + 2 oxidized [2Fe-2S]-[ferredoxin] [RHEA:22060]
